Organism: Vibrio caribbeanicus ATCC BAA-2122. Proteins placed by automatic annotation (unreviewed entries).

Sub-pathway: 1,4-dihydroxy-2-naphthoate from chorismate
Step 4 of 7: o-succinylbenzoate synthase (EC 4.2.1.113). Genes: menC (VIBC2010_18129, E3BHQ0)
  (1R,6R)-6-hydroxy-2-succinyl-cyclohexa-2,4-diene-1-carboxylate = 2-succinylbenzoate + H2O [RHEA:10196]

Pathway: 1,4-dihydroxy-2-naphthoate biosynthesis (quinol/quinone metabolism) in Vibrio caribbeanicus ATCC BAA-2122.
